Tricarboxylic acid cycle in Methylocystis parvus

Class: Carbohydrate metabolism. Proteins placed by automatic annotation (unreviewed entries).

Sub-pathway: isocitrate from oxaloacetate
Step 1 of 2: citrate synthase (unknown stereospecificity) (EC 2.3.3.16); citrate (Si)-synthase (EC 2.3.3.1). Genes: gltA (F7D14_03710, A0A6B8M2V6), F7D14_19235 (A0A6B8M389)
  oxaloacetate + acetyl-CoA + H2O = citrate + CoA + H(+) [RHEA:16845]
Step 2 of 2: aconitate hydratase (EC 4.2.1.3); 2-methylisocitrate dehydratase (EC 4.2.1.99). Genes: acnA (F7D14_05485, A0A6B8M5D6)
  citrate = D-threo-isocitrate [RHEA:10336]
  (2S,3R)-3-hydroxybutane-1,2,3-tricarboxylate = 2-methyl-cis-aconitate + H2O [RHEA:17941]

Sub-pathway: succinate from succinyl-CoA (ligase route)
Step 1 of 1: succinate--CoA ligase (ADP-forming) (EC 6.2.1.5); succinate--CoA ligase (GDP-forming) (EC 6.2.1.4). Genes: sucD (F7D14_09165, A0A6B8M1D8), sucD (F7D14_03830, A0A6B8M2X8)
  succinate + ATP + CoA = succinyl-CoA + ADP + phosphate [RHEA:17661]
  GTP + succinate + CoA = succinyl-CoA + GDP + phosphate [RHEA:22120]
Step 1 of 1: succinate--CoA ligase (ADP-forming) (EC 6.2.1.5); succinate--CoA ligase (GDP-forming) (EC 6.2.1.4); malate--CoA ligase (EC 6.2.1.9). Genes: sucC (F7D14_12140, A0A6B8M8D8), sucC (F7D14_09160, A0A6B8M8F7)
  succinate + ATP + CoA = succinyl-CoA + ADP + phosphate [RHEA:17661]
  GTP + succinate + CoA = succinyl-CoA + GDP + phosphate [RHEA:22120]
  (S)-malate + ATP + CoA = (S)-malyl-CoA + ADP + phosphate [RHEA:26193]

Sub-pathway: fumarate from succinate (eukaryal route)
Step 1 of 1: succinate dehydrogenase (EC 1.3.5.1). Genes: F7D14_14525 (A0A6B8M6U6)
  a quinone + succinate = fumarate + a quinol [RHEA:40523]

Sub-pathway: (S)-malate from fumarate
Step 1 of 1: fumarate hydratase (EC 4.2.1.2). Genes: fumC (F7D14_05815, A0A6B8M3Z7)
  (S)-malate = fumarate + H2O [RHEA:12460]

Not placed at a step:
Other members. Genes: sdhD (F7D14_14520, A0A6B8MD52)
